Pentose phosphate pathway in Rubritalea profundi

Class: Carbohydrate degradation. Proteins placed by automatic annotation (unreviewed entries).

Sub-pathway: D-glyceraldehyde 3-phosphate and beta-D-fructose 6-phosphate from D-ribose 5-phosphate and D-xylulose 5-phosphate (non-oxidative stage)
Step 2 of 3: transaldolase (EC 2.2.1.2). Genes: tal (BSZ32_02125, A0A2S7TYX2)
  D-sedoheptulose 7-phosphate + D-glyceraldehyde 3-phosphate = D-erythrose 4-phosphate + beta-D-fructose 6-phosphate [RHEA:17053]

Sub-pathway: D-ribulose 5-phosphate from D-glucose 6-phosphate (oxidative stage)
Step 3 of 3: phosphogluconate dehydrogenase (NADP(+)-dependent, decarboxylating) (EC 1.1.1.44). Genes: BSZ32_17695 (A0A2S7U6W3)
  6-phospho-D-gluconate + NADP(+) = D-ribulose 5-phosphate + CO2 + NADPH [RHEA:10116]
